Glycerophospholipid metabolism in Tolumonas osonensis

Class: Membrane lipid metabolism. Proteins placed by automatic annotation (unreviewed entries).

Member: glycerol-3-phosphate dehydrogenase [NAD(P)(+)] (EC 1.1.1.94); glycerol-3-phosphate dehydrogenase (NAD(+)) (EC 1.1.1.8). Genes: gpsA (HNR75_000252, A0A841G9T1)
  sn-glycerol 3-phosphate + NAD(+) = dihydroxyacetone phosphate + NADH + H(+) [RHEA:11092]
  sn-glycerol 3-phosphate + NADP(+) = dihydroxyacetone phosphate + NADPH + H(+) [RHEA:11096]
